Organism: Streptomyces zagrosensis. Proteins placed by automatic annotation (unreviewed entries).

Sub-pathway: (S)-allantoin from urate
Step 1 of 3: factor independent urate hydroxylase (EC 1.7.3.3). Genes: FHS42_003280 (A0A7W9Q9P7)
  urate + O2 + H2O = 5-hydroxyisourate + H2O2 [RHEA:21368]

Pathway: urate degradation (purine metabolism) in Streptomyces zagrosensis.
